MAP4K5: predicted functional interactions
Reactome functional interaction network. Organism: Homo sapiens.

MAP4K5 has a predicted functional interaction (classifier score) with MAP3K3 (0.89), MAP4K2 (0.96), MAP4K3 (0.96), MAPK1 (0.88), MAPK10 (0.90), MAPK3 (0.89), MAPK8 (0.89), TLK1 (0.88).